Purine nucleoside salvage in Streptomyces corynorhini

Class: Purine metabolism. Proteins placed by automatic annotation (unreviewed entries).

Member: purine-nucleoside phosphorylase (EC 2.4.2.1). Genes: DVH02_23775 (A0A370B1L2)
  a purine D-ribonucleoside + phosphate = a purine nucleobase + alpha-D-ribose 1-phosphate [RHEA:19805]
Member: purine-nucleoside phosphorylase (EC 2.4.2.1). Genes: DVH02_00835 (A0A370BK39)
  a purine 2'-deoxy-D-ribonucleoside + phosphate = a purine nucleobase + 2-deoxy-alpha-D-ribose 1-phosphate [RHEA:36431]
